A KEGG organism pathway
Organism: Mycolicibacterium sarraceniae (Prokaryotes > Bacteria > Actinomycetota > Mycolicibacterium)
The steps and any description are KEGG's general ones. This genome's genes are matched to them by orthology.

## Reaction sequence 1
(1) UDP => dUDP. dUDP + Thioredoxin disulfide + H2O <=> Thioredoxin + UDP (R02018, EC 1.17.4.1). Catalysed by ribonucleoside-diphosphate reductase alpha chain: nrdE (MSAR_00900); ribonucleoside-diphosphate reductase beta chain: nrdF2 (MSAR_00790).
(2) dUDP <=> dUTP. ATP + dUDP <=> ADP + dUTP (R02331, EC 2.7.4.6). Catalysed by nucleoside-diphosphate kinase: ndk (MSAR_46460).
(3) dUTP => dUMP. dUTP + H2O <=> dUMP + Diphosphate (R02100, EC 3.6.1.23). Catalysed by dUTP diphosphatase: dut (MSAR_33720).
(4) dUMP => dTMP. dUMP + 5,10-Methylenetetrahydrofolate <=> Dihydrofolate + dTMP (R02101, EC 2.1.1.45). Catalysed by thymidylate synthase: thyA (MSAR_32920). Alternatively: 5,10-Methylenetetrahydrofolate + dUMP + NADPH + H+ <=> Tetrahydrofolate + dTMP + NADP+ (R06613, EC 2.1.1.148). Catalysed by thymidylate synthase (FAD): thyX (MSAR_32960).
(5) dTMP => dTDP. ATP + dTMP <=> ADP + dTDP (R02094, EC 2.7.4.9). Catalysed by dTMP kinase: tmk (MSAR_04090).
(6) dTDP <=> dTTP. ATP + dTDP <=> ADP + dTTP (R02093, EC 2.7.4.6). Catalysed by nucleoside-diphosphate kinase: ndk.

## Reaction sequence 2
(1) UMP <=> UDP. ATP + UMP <=> ADP + UDP (R00158, EC 2.7.4.22). Catalysed by uridylate kinase: pyrH (MSAR_31780).
(2) UDP <=> UTP. ATP + UDP <=> ADP + UTP (R00156, EC 2.7.4.6). Catalysed by nucleoside-diphosphate kinase: ndk.
(3) UTP => CTP. ATP + UTP + Ammonia <=> ADP + Orthophosphate + CTP (R00571, EC 6.3.4.2). Catalysed by CTP synthase: pyrG (MSAR_37930). Alternatively: ATP + UTP + L-Glutamine + H2O <=> ADP + Orthophosphate + CTP + L-Glutamate (R00573, EC 6.3.4.2). Catalysed by CTP synthase: pyrG.
(4) CTP <=> CDP. ATP + CDP <=> ADP + CTP (R00570, EC 2.7.4.6). Catalysed by nucleoside-diphosphate kinase: ndk.

## Reaction sequence 3
(1) ADP => dADP. dADP + Thioredoxin disulfide + H2O <=> Thioredoxin + ADP (R02017, EC 1.17.4.1). Catalysed by ribonucleoside-diphosphate reductase alpha chain: nrdE; ribonucleoside-diphosphate reductase beta chain: nrdF2.
(2) dADP => dATP. ATP + dADP <=> ADP + dATP (R01137, EC 2.7.4.6). Catalysed by nucleoside-diphosphate kinase: ndk.
(3) New starting compound: GDP => dGDP. dGDP + Thioredoxin disulfide + H2O <=> GDP + Thioredoxin (R02019, EC 1.17.4.1). Catalysed by ribonucleoside-diphosphate reductase alpha chain: nrdE; ribonucleoside-diphosphate reductase beta chain: nrdF2.
(4) dGDP => dGTP. ATP + dGDP <=> ADP + dGTP (R01857, EC 2.7.4.6). Catalysed by nucleoside-diphosphate kinase: ndk.
(5) New starting compound: CDP => dCDP. dCDP + Thioredoxin disulfide + H2O <=> Thioredoxin + CDP (R02024, EC 1.17.4.1). Catalysed by ribonucleoside-diphosphate reductase alpha chain: nrdE; ribonucleoside-diphosphate reductase beta chain: nrdF2.
(6) dCDP <=> dCTP. ATP + dCDP <=> ADP + dCTP (R02326, EC 2.7.4.6). Catalysed by nucleoside-diphosphate kinase: ndk.
(7) New starting compound: UDP => dUDP. Reaction R02018 (nrdE, nrdF2), as in step 1 of reaction sequence 1.
(8) dUDP <=> dUTP. Reaction R02331 (ndk), as in step 2 of reaction sequence 1.

## Reaction sequence 4
(1) L-Glutamine => Carbamoyl phosphate. 2 ATP + L-Glutamine + HCO3- + H2O <=> 2 ADP + Orthophosphate + L-Glutamate + Carbamoyl phosphate (R00575, EC 6.3.5.5). Catalysed by carbamoyl-phosphate synthase large subunit: carB (MSAR_44820); carbamoyl-phosphate synthase small subunit: carA (MSAR_44830).
(2) Carbamoyl phosphate => N-Carbamoyl-L-aspartate. Carbamoyl phosphate + L-Aspartate <=> Orthophosphate + N-Carbamoyl-L-aspartate (R01397, EC 2.1.3.2). Catalysed by aspartate carbamoyltransferase catalytic subunit: pyrB (MSAR_44860).
(3) N-Carbamoyl-L-aspartate <=> (S)-Dihydroorotate. (S)-Dihydroorotate + H2O <=> N-Carbamoyl-L-aspartate (R01993, EC 3.5.2.3). Catalysed by dihydroorotase: pyrC (MSAR_44850).
(4) (S)-Dihydroorotate <=> Orotate. (S)-Dihydroorotate + Quinone <=> Orotate + Hydroquinone (R01868, EC 1.3.5.2). Catalysed by dihydroorotate dehydrogenase: pyrD (MSAR_37240).
(5) Orotate + 5-Phospho-alpha-D-ribose 1-diphosphate <=> Orotidine 5'-phosphate. Orotidine 5'-phosphate + Diphosphate <=> Orotate + 5-Phospho-alpha-D-ribose 1-diphosphate (R01870, EC 2.4.2.10). Catalysed by orotate phosphoribosyltransferase: pyrE (MSAR_21230).
(6) Orotidine 5'-phosphate => UMP. Orotidine 5'-phosphate <=> UMP + CO2 (R00965, EC 4.1.1.23). Catalysed by orotidine-5'-phosphate decarboxylase: pyrF (MSAR_44810).

## Further reactions
* Uracil => UMP. UMP + Diphosphate <=> Uracil + 5-Phospho-alpha-D-ribose 1-diphosphate (R00966, EC 2.4.2.9). Catalysed by uracil phosphoribosyltransferase: upp_1 (MSAR_04830), upp_2 (MSAR_17420); pyrimidine operon attenuation protein / uracil phosphoribosyltransferase: pyrR (MSAR_44870).
* UMP => Uridine. UMP + H2O <=> Uridine + Orthophosphate (R00963, EC 3.1.3.5). Catalysed by 5'-nucleotidase: MSAR_31550.
* dUMP => dUDP. ATP + dUMP <=> ADP + dUDP (R02098, EC 2.7.4.9). Catalysed by dTMP kinase: tmk.
* dUMP => Deoxyuridine. dUMP + H2O <=> Deoxyuridine + Orthophosphate (R02102, EC 3.1.3.5). Catalysed by 5'-nucleotidase: MSAR_31550.
* Deoxyuridine <=> Uracil. Deoxyuridine + Orthophosphate <=> Uracil + 2-Deoxy-D-ribose 1-phosphate (R02484, EC 2.4.2.4). Catalysed by thymidine phosphorylase: deoA (MSAR_04920).
* dTMP => Thymidine. dTMP + H2O <=> Thymidine + Orthophosphate (R01569, EC 3.1.3.5). Catalysed by 5'-nucleotidase: MSAR_31550.
* Thymidine <=> Thymine + 2-Deoxy-D-ribose 1-phosphate. Thymidine + Orthophosphate <=> Thymine + 2-Deoxy-D-ribose 1-phosphate (R01570, EC 2.4.2.4). Catalysed by thymidine phosphorylase: deoA.
* dTTP => dTMP. dTTP + H2O <=> dTMP + Diphosphate (R11323, EC 3.6.1.9, 3.6.1.-). Catalysed by nucleoside triphosphate diphosphatase: mazG (MSAR_06710); nucleoside triphosphate pyrophosphatase: MSAR_04430.
* UTP => UMP. UTP + H2O <=> UMP + Diphosphate (R00662, EC 3.6.1.9, 3.6.1.-). Catalysed by nucleoside triphosphate diphosphatase: mazG; nucleoside triphosphate pyrophosphatase: MSAR_04430.
* CTP => CMP. CTP + H2O <=> CMP + Diphosphate (R00515, EC 3.6.1.9, 3.6.1.-). Catalysed by nucleoside triphosphate diphosphatase: mazG; nucleoside triphosphate pyrophosphatase: MSAR_04430.
* Cytosine => Uracil. Cytosine + H2O <=> Uracil + Ammonia (R00974, EC 3.5.4.1). Catalysed by cytosine/creatinine deaminase: MSAR_46880.
* CMP => Cytidine. CMP + H2O <=> Cytidine + Orthophosphate (R00511, EC 3.1.3.5). Catalysed by 5'-nucleotidase: MSAR_31550.
* CMP <=> CDP. ATP + CMP <=> ADP + CDP (R00512, EC 2.7.4.25). Catalysed by CMP/dCMP kinase: cmk (MSAR_38000).
* dCMP => Deoxycytidine. dCMP + H2O <=> Deoxycytidine + Orthophosphate (R01664, EC 3.1.3.5). Catalysed by 5'-nucleotidase: MSAR_31550.
* dCMP <=> dCDP. ATP + dCMP <=> ADP + dCDP (R01665, EC 2.7.4.25). Catalysed by CMP/dCMP kinase: cmk.
* 2'-Deoxy-5-hydroxymethylcytidine-5'-diphosphate => 2'-Deoxy-5-hydroxymethylcytidine-5'-triphosphate. 2'-Deoxy-5-hydroxymethylcytidine-5'-diphosphate + ATP <=> 2'-Deoxy-5-hydroxymethylcytidine-5'-triphosphate + ADP (R00139, EC 2.7.4.6). Catalysed by nucleoside-diphosphate kinase: ndk.
* Deoxycytidine => Deoxyuridine. Deoxycytidine + H2O <=> Deoxyuridine + Ammonia (R02485, EC 3.5.4.5). Catalysed by cytidine deaminase: cdd (MSAR_04930).
* dCTP => dUTP. dCTP + H2O <=> dUTP + Ammonia (R02325, EC 3.5.4.13). Catalysed by dCTP deaminase: dcd (MSAR_20540).
* Cytidine => Uridine. Cytidine + H2O <=> Uridine + Ammonia (R01878, EC 3.5.4.5). Catalysed by cytidine deaminase: cdd.
* 5-Methylcytosine => Thymine. 5-Methylcytosine + H2O <=> Thymine + Ammonia (R01411, EC 3.5.4.1). Catalysed by cytosine/creatinine deaminase: MSAR_46880.

## Compounds on the reference map, across all species
UDP; DNA; RNA; CMP; CTP; L-Glutamine; UTP; Urea; beta-Alanine; UMP; Uracil; CDP; 5-Phospho-alpha-D-ribose 1-diphosphate; Carbamoyl phosphate; Thymine; Thymidine; 3-Oxopropanoate; dCMP; Orotate; Uridine; (S)-Dihydroorotate; dTDP; dTMP; dUMP; Cytosine; Malonate; 5,6-Dihydrouracil; N-Carbamoyl-L-aspartate; dCTP; dTTP; dUTP; Cytidine; Deoxyuridine; 2-Deoxy-D-ribose 1-phosphate; dCDP; Barbiturate; Deoxycytidine; 3',5'-Cyclic CMP; 3-Hydroxypropanoate; Orotidine 5'-phosphate; Pseudouridine 5'-phosphate; (R)-3-Amino-2-methylpropanoate; dUDP; 3'-UMP; Carbamate; Pseudouridine; Methylmalonate; 2',3'-Cyclic CMP; 2',3'-Cyclic UMP; 5-Methylcytosine; 3-Ureidopropionate; 5-Hydroxymethyldeoxycytidylate; 5-Methylbarbiturate; 3'-CMP; P1,P4-Bis(5'-uridyl) tetraphosphate; 2'-Deoxy-5-hydroxymethylcytidine-5'-diphosphate; 2'-Deoxy-5-hydroxymethylcytidine-5'-triphosphate; 3-Oxo-3-ureidopropanoate; (Z)-3-Ureidoacrylate peracid; (Z)-3-Peroxyaminoacrylate; Aminoacrylate; Ureidoacrylate; 3-Oxo-3-ureidoisobutyrate; (R)-5,6-Dihydrothymine; (R)-3-Ureidoisobutyrate; 3',5'-Cyclic UMP

Name of this pathway: Pyrimidine metabolism - Mycolicibacterium sarraceniae
KEGG pathway msar00240
Class: Metabolism > Nucleotide metabolism

## Modules complete in this genome
* Pyrimidine ribonucleotide biosynthesis, UMP => UDP/UTP,CDP/CTP (M00052)
* Deoxyribonucleotide biosynthesis, ADP/GDP/CDP/UDP => dATP/dGTP/dCTP/dUTP (M00053)
* Pyrimidine deoxyribonucleotide biosynthesis, UDP => dTTP (M00938)

## Related pathways
* Pentose phosphate pathway; Arginine biosynthesis; Alanine, aspartate and glutamate metabolism; Valine, leucine and isoleucine degradation; beta-Alanine metabolism
